Organism: Glycine max
Source: MapMan bin assignment (MapMan store resource 533)

Genes assigned to this bin (17):
LOC100812342, LOC100805517, LOC100791701, LOC100777461, LOC100801077, LOC100781551, LOC100798603, LOC100800248, LOC100805697, LOC100814238, LOC100820185, LOC100796455, LOC100799682, LOC100808271, LOC100775988, LOC100793600, LOC100787949

MapMan bin: Redox homeostasis > controlled reactive oxygen generation > NADPH-oxidase (Rboh)
Identifier: 10.1.1
Parent bin: Redox homeostasis > controlled reactive oxygen generation
